A KEGG organism pathway
Organism: Polynucleobacter duraquae (Prokaryotes > Bacteria > Betaproteobacteria > Polynucleobacter)
The steps and any description are KEGG's general ones. This genome's genes are matched to them by orthology.

## Reactions
* Succinate semialdehyde => Succinate. Succinate semialdehyde + NAD+ + H2O <=> Succinate + NADH + H+ (R00713, EC 1.2.1.16). Catalysed by succinate-semialdehyde dehydrogenase / glutarate-semialdehyde dehydrogenase: CL55_00002730, CL55_00016710.
* Succinate semialdehyde => Succinate. Succinate semialdehyde + NADP+ + H2O <=> Succinate + NADPH + H+ (R00714, EC 1.2.1.16, 1.2.1.79). Catalysed by succinate-semialdehyde dehydrogenase / glutarate-semialdehyde dehydrogenase: CL55_00002730, CL55_00016710.
* L-Glutamate <=> Ammonia + 2-Oxoglutarate. L-Glutamate + NADP+ + H2O <=> 2-Oxoglutarate + Ammonia + NADPH + H+ (R00248, EC 1.4.1.13). Catalysed by glutamate synthase (NADPH) large chain: CL55_00000920; glutamate synthase (NADPH) small chain: CL55_00000930.
* L-Glutamine + 2-Oxoglutarate => L-Glutamate. 2 L-Glutamate + NADP+ <=> L-Glutamine + 2-Oxoglutarate + NADPH + H+ (R00114, EC 1.4.1.13). Catalysed by glutamate synthase (NADPH) large chain: CL55_00000920; glutamate synthase (NADPH) small chain: CL55_00000930.
* L-Glutamine => Ammonia + L-Glutamate. L-Glutamine + H2O <=> L-Glutamate + Ammonia (R00256, EC 6.3.5.5). Catalysed by carbamoyl-phosphate synthase large subunit: CL55_00007840; carbamoyl-phosphate synthase small subunit: CL55_00007830.
* L-Glutamine => Carbamoyl phosphate. 2 ATP + L-Glutamine + HCO3- + H2O <=> 2 ADP + Orthophosphate + L-Glutamate + Carbamoyl phosphate (R00575, EC 6.3.5.5). Catalysed by carbamoyl-phosphate synthase large subunit: CL55_00007840; carbamoyl-phosphate synthase small subunit: CL55_00007830.
* L-Glutamine => D-Glucosamine 6-phosphate. L-Glutamine + D-Fructose 6-phosphate <=> L-Glutamate + D-Glucosamine 6-phosphate (R00768, EC 2.6.1.16). Catalysed by glutamine---fructose-6-phosphate transaminase (isomerizing): CL55_00019760.
* L-Glutamine => 5-Phosphoribosylamine. 5-Phosphoribosylamine + Diphosphate + L-Glutamate <=> L-Glutamine + 5-Phospho-alpha-D-ribose 1-diphosphate + H2O (R01072, EC 2.4.2.14). Catalysed by amidophosphoribosyltransferase: CL55_00011040.
* L-Alanine <=> Pyruvate. L-Alanine + 2-Oxoglutarate <=> Pyruvate + L-Glutamate (R00258, EC 2.6.1.2). Catalysed by alanine-synthesizing transaminase: CL55_00014880.
* Pyruvate => L-Alanine. L-Alanine + NAD+ + H2O <=> Pyruvate + Ammonia + NADH + H+ (R00396, EC 1.4.1.1). Catalysed by alanine dehydrogenase: CL55_00005740.
* L-Alanine => Pyruvate. L-Alanine + Glyoxylate <=> Pyruvate + Glycine (R00369, EC 2.6.1.44). Catalysed by alanine-glyoxylate transaminase / serine-glyoxylate transaminase / serine-pyruvate transaminase: CL55_00005170.
* L-Aspartate => Oxaloacetate. L-Aspartate + H2O + Oxygen <=> Oxaloacetate + Ammonia + Hydrogen peroxide (R00357, EC 1.4.3.16). Catalysed by L-aspartate oxidase: CL55_00007090.
* L-Asparagine => L-Aspartate. L-Asparagine + H2O <=> L-Aspartate + Ammonia (R00485, EC 3.5.1.1). Catalysed by L-asparaginase: CL55_00015040.
* L-Aspartate => N6-(1,2-Dicarboxyethyl)-AMP. GTP + IMP + L-Aspartate <=> GDP + Orthophosphate + N6-(1,2-Dicarboxyethyl)-AMP (R01135, EC 6.3.4.4). Catalysed by adenylosuccinate synthase: CL55_00011790.
* N6-(1,2-Dicarboxyethyl)-AMP => Fumarate. N6-(1,2-Dicarboxyethyl)-AMP <=> Fumarate + AMP (R01083, EC 4.3.2.2). Catalysed by adenylosuccinate lyase: CL55_00017790.
* L-Aspartate => N-Carbamoyl-L-aspartate. Carbamoyl phosphate + L-Aspartate <=> Orthophosphate + N-Carbamoyl-L-aspartate (R01397, EC 2.1.3.2). Catalysed by aspartate carbamoyltransferase catalytic subunit: CL55_00002510.
* L-Aspartate => N-(L-Arginino)succinate. ATP + L-Citrulline + L-Aspartate <=> AMP + Diphosphate + N-(L-Arginino)succinate (R01954, EC 6.3.4.5). Catalysed by argininosuccinate synthase: CL55_00017390.
* N-(L-Arginino)succinate => Fumarate. N-(L-Arginino)succinate <=> Fumarate + L-Arginine (R01086, EC 4.3.2.1). Catalysed by argininosuccinate lyase: CL55_00005630.

This pathway is Alanine, aspartate and glutamate metabolism - Polynucleobacter duraquae.
KEGG pathway pdq00250
Class: Metabolism > Amino acid metabolism
